Organism: Trichophyton violaceum. Proteins placed by automatic annotation (unreviewed entries).

Member: ribonucleoside-diphosphate reductase (EC 1.17.4.1). Genes: A7D00_5098 (A0A178FEL2)
  a 2'-deoxyribonucleoside 5'-diphosphate + [thioredoxin]-disulfide + H2O = a ribonucleoside 5'-diphosphate + [thioredoxin]-dithiol [RHEA:23252]

Pathway: DNA replication (genetic information processing) in Trichophyton violaceum.
